Cationic antimicrobial peptide (CAMP) resistance - Furfurilactobacillus rossiae
KEGG pathway lros01503
Organism: Furfurilactobacillus rossiae (Prokaryotes > Bacteria > Bacilli > Furfurilactobacillus)
Projected from a reference pathway through KEGG orthologs, so not all of it need apply to this organism.
Only part of this genome's gene assignments is listed here.
Class: Human Diseases > Drug resistance: antimicrobial

Interactions and regulation (reference wiring, genes placed by orthology)
  Key: -> activation, -| inhibition, => induced expression, =| repressed expression, --- binding, -+- dissociation, ..> indirect effect, -/- lost interaction, ... state change.
  LROSL1_1742 [dltC] --- D-Alanine

Genes
  LROSL1_1372: N-acetylmuramoyl-L-alanine amidase [K01448; EC 3.5.1.28]
  LROSL1_1744: D-alanine--polyphosphoribitol ligase subunit [K03367; EC 6.1.1.13]
  LROSL1_2472: Serine protease DegP-HtrA do-like [K04771; EC 3.4.21.107]
  LROSL1_1742: D-alanine--polyphosphoribitol ligase subunit [K14188; EC 6.1.1.13]
  LROSL1_1996: putative integral membrane protein [K14205; EC 2.3.2.3]
